# Glycosaminoglycan degradation - Schistosoma mansoni
KEGG pathway smm00531
Organism: Schistosoma mansoni (Eukaryotes > Animals > other Protostomes > Flatworms)
Derived from the reference map by orthology, which does not show that the pathway is active here.
Class: Metabolism > Glycan biosynthesis and metabolism

Keratan sulfate degradation (module M00079, partly present):
1) Keratan sulfate => (Gal)2 (GlcNAc)2 (S)3. Reaction R07805. No gene is listed for this step.
2) (Gal)2 (GlcNAc)2 (S)3 => (Gal)2 (GlcNAc)2 (S)2. Reaction R07806. No gene is listed for this step.
3) (Gal)2 (GlcNAc)2 (S)2 => (Gal)1 (GlcNAc)2 (S)2. G01977 + H2O <=> G13073 + D-Galactose (R07807, EC 3.2.1.23). Catalysed by beta-galactosidase: Smp_011990.
4) (Gal)1 (GlcNAc)2 (S)2 => (Gal)1 (GlcNAc)2 (S)1. Reaction R07808. No gene is listed for this step.
5) (Gal)1 (GlcNAc)2 (S)1 => (Gal)1 (GlcNAc)1 (S)1. G13074 + H2O <=> G01391 + N-Acetyl-D-glucosamine (R07809, EC 3.2.1.52). Catalysed by hexosaminidase: Smp_053900, Smp_134300.
* Alternative to steps 4-5: (Gal)1 (GlcNAc)2 (S)2 => (Gal)1 (GlcNAc)1 (S)1. G13073 + H2O <=> G01391 + N-Acetyl-D-glucosamine 6-sulfate (R07810, EC 3.2.1.52). Catalysed by hexosaminidase: Smp_053900, Smp_134300.
